# Protein biosynthesis > mRNA quality control > NGD No-Go Decay > Ribosome-associated Quality Control (RQC) complex > E3 ubiquitin ligase component LTN1

Organism: Dioscorea dumetorum
Source: MapMan bin assignment (PLAZA 5.0)

Genes assigned to this bin (1):
- DDU256G0411

Identifier: 17.3.3.2.1
Parent bin: Protein biosynthesis > mRNA quality control > NGD No-Go Decay > Ribosome-associated Quality Control (RQC) complex
